Phosphatidylethanolamine biosynthesis in Pseudorhizobium flavum

Class: Phospholipid metabolism. Proteins placed by automatic annotation (unreviewed entries).

Sub-pathway: phosphatidylethanolamine from CDP-diacylglycerol
Step 2 of 2: phosphatidylserine decarboxylase (EC 4.1.1.65). Genes: psd (HNQ75_000950, A0A7W9YWN7)
  a 1,2-diacyl-sn-glycero-3-phospho-L-serine + H(+) = a 1,2-diacyl-sn-glycero-3-phosphoethanolamine + CO2 [RHEA:20828]
